EMBL GEMs Arenimonas composti TR7 09 DSM 18010: Murein Biosynthesis
Organism: Arenimonas composti TR7 09 DSM 18010
12 reactions and 9 genes.
The model file names no subsystems; reactions are grouped by the subsystem or pathway that their identifiers have in BiGG, VMH, KEGG or MetaCyc, so a group may be only a fragment of its pathway.

1. Murein D,D-carboxypeptidase (murein5p3p) (periplasm), EC 3.4.16.4
   H2O + Two linked disacharide pentapeptide and tripeptide murein units (uncrosslinked, middle of chain) -> D-Alanine + Two linked disacharide tetrapeptide and tripeptide murein units (uncrosslinked, middle of chain)  (periplasm)
   Genes: WP_026817068.1 or WP_081683419.1

2. Murein L,D-carboxypeptidase (murein4p3p) (periplasm), EC 3.4.17.13
   H2O + Two linked disacharide tetrapeptide and tripeptide murein units (uncrosslinked, middle of chain) -> D-Alanine + Two linked disacharide tripeptide murein units (uncrosslinked, middle of chain)  (periplasm)

3. Murein polymerizing transglycosylase
   2 Undecaprenyl-diphospho-N-acetylmuramoyl-(N-acetylglucosamine)-L-ala-D-glu-meso-2,6-diaminopimeloyl-D-ala-D-ala [cytosol] -> 2 H+ [cytosol] + 2 Undecaprenyl diphosphate [cytosol] + Two linked disacharide pentapeptide murein units (uncrosslinked, middle of chain) [periplasm]
   Genes: WP_026816937.1 or WP_051239600.1 or WP_081683256.1 or (WP_026816937.1 and WP_026817769.1) or (WP_026817769.1 and WP_051239600.1) or (WP_026817769.1 and WP_081683256.1)

4. Murein crosslinking transpeptidase 1A:(A2pm->D-ala) (periplasm)
   Two linked disacharide pentapeptide murein units (uncrosslinked, middle of chain) -> D-Alanine + Two disacharide linked murein units, pentapeptide crosslinked tetrapeptide (A2pm->D-ala) (middle of chain)  (periplasm)
   Genes: WP_026816937.1 or WP_051239600.1 or WP_051239831.1 or WP_081683294.1

5. Murein D,D-carboxypeptidase (murein5px4p) (periplasm), EC 3.4.16.4
   H2O + Two disacharide linked murein units, pentapeptide crosslinked tetrapeptide (A2pm->D-ala) (middle of chain) -> D-Alanine + Two disacharide linked murein units, tetrapeptide corsslinked tetrapeptide (A2pm->D-ala) (middle of chain)  (periplasm)
   Genes: WP_026817068.1 or WP_081683419.1

6. Murein crosslinking transpeptidase 1B:(A2pm->A2pm) (periplasm)
   Two linked disacharide pentapeptide murein units (uncrosslinked, middle of chain) -> D-Alanyl-D-alanine + Two disacharide linked murein units, pentapeptide corsslinked tripeptide (A2pm->A2pm) (middle of chain)  (periplasm)
   Genes: WP_026816937.1 or WP_051239600.1

7. Murein D,D-carboxypeptidase (murein5p5p) (periplasm), EC 3.4.16.4
   H2O + Two linked disacharide pentapeptide murein units (uncrosslinked, middle of chain) -> D-Alanine + Two linked disacharide pentapeptide and tetrapeptide murein units (uncrosslinked, middle of chain)  (periplasm)
   Genes: WP_026817068.1 or WP_081683419.1

8. Murein D,D-carboxypeptidase (murein5p4p) (periplasm), EC 3.4.16.4
   H2O + Two linked disacharide pentapeptide and tetrapeptide murein units (uncrosslinked, middle of chain) -> D-Alanine + Two linked disacharide tetrapeptide murein units (uncrosslinked, middle of chain)  (periplasm)
   Genes: WP_026817068.1 or WP_081683419.1

9. Murein L,D-carboxypeptidase (murein4p4p) (periplasm), EC 3.4.17.13
   H2O + Two linked disacharide tetrapeptide murein units (uncrosslinked, middle of chain) -> D-Alanine + Two linked disacharide tetrapeptide and tripeptide murein units (uncrosslinked, middle of chain)  (periplasm)

10. Murein polymerizing transglycosylase 2 (three linked units)
   Undecaprenyl-diphospho-N-acetylmuramoyl-(N-acetylglucosamine)-L-ala-D-glu-meso-2,6-diaminopimeloyl-D-ala-D-ala [cytosol] + Two linked disacharide pentapeptide murein units (uncrosslinked, middle of chain) [periplasm] -> H+ [cytosol] + Undecaprenyl diphosphate [cytosol] + Three linked disacharide pentapeptide murein units (uncrosslinked, middle of chain) [periplasm]
   Genes: WP_026816636.1 or WP_026816937.1 or WP_051239600.1 or WP_081683256.1 or (WP_026816937.1 and WP_026817769.1) or (WP_026817769.1 and WP_051239600.1) or (WP_026817769.1 and WP_081683256.1)

11. Murein crosslinking transpeptidase 1A:(A2pm->D-ala) (periplasm)
   Three linked disacharide pentapeptide murein units (uncrosslinked, middle of chain) -> 2 D-Alanine + Three disacharide linked murein units (pentapeptide crosslinked tetrapeptide (A2pm->D-ala) tetrapeptide corsslinked tetrapeptide (A2pm->D-ala)) (middle of chain)  (periplasm)
   Genes: WP_026816937.1 or WP_051239600.1 or WP_051239831.1 or WP_081683294.1

12. Murein D,D-carboxypeptidase (murein5px4px4p) (periplasm), EC 3.4.16.4
   H2O + Three disacharide linked murein units (pentapeptide crosslinked tetrapeptide (A2pm->D-ala) tetrapeptide corsslinked tetrapeptide (A2pm->D-ala)) (middle of chain) -> D-Alanine + Three disacharide linked murein units (tetrapeptide crosslinked tetrapeptide (A2pm->D-ala) & tetrapeptide corsslinked tetrapeptide (A2pm->D-ala)) (middle of chain)  (periplasm)
   Genes: WP_026817068.1 or WP_081683419.1